Organism: Dioscorea dumetorum
Source: MapMan bin assignment (PLAZA 5.0)

Genes assigned to this bin (1):
- DDU469G0210

MapMan bin: Photosynthesis > photophosphorylation > cytochrome b6/f complex > assembly > CCB cytochrome b6 maturation system (system IV) > assembly factor (CCB2)
Identifier: 1.1.2.9.1.2
Parent bin: Photosynthesis > photophosphorylation > cytochrome b6/f complex > assembly > CCB cytochrome b6 maturation system (system IV)
